Quorum sensing - Methanobrevibacter arboriphilus
KEGG pathway maro02024
Organism: Methanobrevibacter arboriphilus (Prokaryotes > Archaea > Methanobacteriota > Methanobrevibacter)
Genes are placed on KEGG's reference pathway by orthology. The organism may not use every step.
Only part of this genome's gene assignments is listed here.
Class: Cellular Processes > Cellular community - prokaryotes

Genes
MarbSA_12390: hypothetical protein [K01114; EC 3.1.4.3]
MarbSA_20270: glutamate decarboxylase [K01580; EC 4.1.1.15]
trpE (MarbSA_10750): anthranilate synthase component 1 [K01657; EC 4.1.3.27]
MarbSA_10740: hypothetical protein [K01658; EC 4.1.3.27]
MarbSA_00060: ABC transporter ATP-binding protein [K02031]
MarbSA_13290: signal recognition particle [K03106; EC 3.6.5.4]
